Organism: Salvia bowleyana
Source: MapMan bin assignment (PLAZA 5.0)

Genes assigned to this bin (6):
SalBow8G2592, SalBow6G5266, SalBow6G3603, SalBow7G2265, SalBow1G3326, SalBow3G3228

MapMan bin: Amino acid metabolism > biosynthesis > shikimate family > phenylalanine and tyrosine > arogenate dehydratase (ADT)
Identifier: 4.1.5.2.4
Parent bin: Amino acid metabolism > biosynthesis > shikimate family > phenylalanine and tyrosine
